One subsystem of AGORA2 Pantoea agglomerans 190, a genome-scale metabolic model of Pantoea agglomerans 190, version 2.01: 5 reactions and 3 genes.
Reactions are grouped by the subsystem they have in other AGORA2 strains.

reaction | equation | compartment | EC | gene rule | PMID
galactarate dehydratase | D-Galactarate → 5-Dehydro-4-deoxy-D-glucarate + H2O | cytoplasm | 4.2.1.42 | Pantoea_agglomerans_190__.RAST.CDS.3863 | -
5-dehydro-4-deoxyglucarate aldolase | 5-Dehydro-4-deoxy-D-glucarate → 2-Hydroxy-3-oxopropanoate + Pyruvate | cytoplasm | 4.1.2.20 | Pantoea_agglomerans_190__.RAST.CDS.3859 | -
2-dehydro-3-deoxyglucarate aldolase (EC 4.1.2.20) | 2-Hydroxy-3-oxopropanoate + Pyruvate ⇌ 2-Dehydro-3-deoxy-D-glucarate | cytoplasm | 4.1.2.20 | Pantoea_agglomerans_190__.RAST.CDS.3859 | -
glucarate dehydratase | D-glucarate(2-) → 5-Dehydro-4-deoxy-D-glucarate + H2O | cytoplasm | 4.2.1.40 | Pantoea_agglomerans_190__.RAST.CDS.3860 | -
D-glucarate hydro-lyase | D-glucarate(2-) → 2-Dehydro-3-deoxy-D-glucarate + H2O | cytoplasm | 4.2.1.40 | Pantoea_agglomerans_190__.RAST.CDS.3860 | -

Subsystem: Ascorbate and aldarate metabolism